Fructose and mannose metabolism - Enterococcus montenegrensis
KEGG pathway ems00051
Organism: Enterococcus montenegrensis (Prokaryotes > Bacteria > Bacilli > Enterococcus)
Projected from a reference pathway through KEGG orthologs, so not all of it need apply to this organism.
Only part of this genome's gene assignments is listed here.
Class: Metabolism > Carbohydrate metabolism

Reactions:
- D-Fructose 6-phosphate <=> D-Mannose 6-phosphate. D-Mannose 6-phosphate <=> D-Fructose 6-phosphate (R00772, EC 5.3.1.8). Catalysed by mannose-6-phosphate isomerase: manA (P3T75_11185).
- D-Fructose => D-Fructose 6-phosphate. ATP + D-Fructose <=> ADP + D-Fructose 6-phosphate (R00760, EC 2.7.1.4). Catalysed by fructokinase: P3T75_11895.
- D-Fructose 6-phosphate => D-Fructose 1,6-bisphosphate. ATP + D-Fructose 6-phosphate <=> ADP + D-Fructose 1,6-bisphosphate (R00756, EC 2.7.1.11). Catalysed by 6-phosphofructokinase 1: pfkA (P3T75_05060).
- D-Fructose 1,6-bisphosphate => D-Fructose 6-phosphate. D-Fructose 1,6-bisphosphate + H2O <=> D-Fructose 6-phosphate + Orthophosphate (R00762, EC 3.1.3.11). Catalysed by fructose-1,6-bisphosphatase III: P3T75_11245.
- D-Fructose 1,6-bisphosphate <=> D-Glyceraldehyde 3-phosphate. D-Fructose 1,6-bisphosphate <=> Glycerone phosphate + D-Glyceraldehyde 3-phosphate (R01068, EC 4.1.2.13). Catalysed by fructose-bisphosphate aldolase, class II: P3T75_09775.
- D-Glyceraldehyde 3-phosphate <=> Glycerone phosphate (R01015, EC 5.3.1.1). Catalysed by triosephosphate isomerase (TIM): tpiA (P3T75_04065).
- D-Fructose 1-phosphate <=> Glycerone phosphate + D-Glyceraldehyde (R02568, EC 4.1.2.13). Catalysed by fructose-bisphosphate aldolase, class II: P3T75_09775.
- D-Fructose 1-phosphate => D-Fructose 1,6-bisphosphate. ATP + D-Fructose 1-phosphate <=> ADP + D-Fructose 1,6-bisphosphate (R13203, EC 2.7.1.56). Catalysed by 1-phosphofructokinase: pfkB (P3T75_06470).
- D-Fructose => D-Fructose 1-phosphate. Protein N(pi)-phospho-L-histidine + D-Fructose <=> Protein histidine + D-Fructose 1-phosphate (R03232, EC 2.7.1.202). Catalysed by fructose PTS system EIIA component: P3T75_10260; fructose PTS system EIIBC or EIIC component: P3T75_06465, P3T75_10265.
- D-Mannose => D-Mannose 6-phosphate. Protein N(pi)-phospho-L-histidine + D-Mannose <=> Protein histidine + D-Mannose 6-phosphate (R02630, EC 2.7.1.191). Catalysed by mannose PTS system EIIA component: P3T75_00100; mannose PTS system EIIAB component: P3T75_09215, P3T75_09220; mannose PTS system EIIC component: P3T75_02680, P3T75_07175, P3T75_09210; mannose PTS system EIID component: P3T75_02685, P3T75_09205.
- D-Sorbitol => Sorbitol 6-phosphate. Protein N(pi)-phospho-L-histidine + D-Sorbitol <=> Protein histidine + Sorbitol 6-phosphate (R05820, EC 2.7.1.198). Catalysed by glucitol/sorbitol PTS system EIIA component: P3T75_11260.
- L-Fuculose 1-phosphate => (S)-Lactaldehyde + Glycerone phosphate. L-Fuculose 1-phosphate <=> Glycerone phosphate + (S)-Lactaldehyde (R02262, EC 4.1.2.17). Catalysed by L-fuculose-phosphate aldolase: P3T75_13390.
- L-Sorbose => Sorbose 1-phosphate. Protein N(pi)-phospho-L-histidine + L-Sorbose <=> Protein histidine + Sorbose 1-phosphate (R04076, EC 2.7.1.206). Catalysed by sorbose PTS system EIIB component: P3T75_00105.
